EMBL GEMs Turneriella parva DSM 21527: 4 hydroxyphenylacetate catabolism
Organism: Turneriella parva DSM 21527
7 reactions and 1 gene.
The model file names no subsystems; reactions are grouped by the subsystem or pathway that their identifiers have in BiGG, VMH, KEGG or MetaCyc, so a group may be only a fragment of its pathway.

- FADH2 + O2 + 4-Hydroxyphenylacetate → FAD + H2O + 3-4-Dihydroxyphenylacetate in the cytosol. 4 hydroxyphenylacetate 3 monooxygenase FADH2 (EC 1.14.14.9), no gene assigned.
- O2 + 3-4-Dihydroxyphenylacetate → H+ + 2-Hydroxy-5-carboxymethylmuconate-Semialdehyde in the cytosol. 3 4 dihydroxyphenylacetate 2 3 dioxygenase (EC 1.13.11.15), encoded by WP_014801818.1.
- H2O + NAD+ + 2-Hydroxy-5-carboxymethylmuconate-Semialdehyde → 2 H+ + NADH + 5-Carboxymethyl-2-hydroxymuconate in the cytosol. 4 carboxy 2 hydroxymuconate 6 semialdehyde dehydrogenase (EC 1.2.1.60), no gene assigned.
- 5-Carboxymethyl-2-hydroxymuconate → 5-Carboxy-2-oxohept-3-enedioate in the cytosol. 5 carboxymethyl 2 hydroxymuconate delta isomerase (EC 5.3.3.10), no gene assigned.
- H+ + 5-Carboxy-2-oxohept-3-enedioate → CO2 + 2-Hydroxyhepta-2-4-dienedioate in the cytosol. 5 carboxy 2 oxohept 3 enedioate decarboxylation, no gene assigned.
- H2O + 2-Hydroxyhepta-2-4-dienedioate → 4-Hydroxy-2-ketopimelate in the cytosol. 2hh24dd hydratase, no gene assigned.
- 4-Hydroxy-2-ketopimelate → Pyruvate + Succinic semialdehyde in the cytosol. 4h2kpi Lyase (EC 4.1.2.52), no gene assigned.